Pag.B01G001325.2.v3.1
Organism: Populus alba x Populus glandulosa

Ligands in cell-cell communication lists:
- Pag.A08G001354.1.v3.1: listed by PlantPhoneDB; from orthologs
- Pag.B08G001271.1.v3.1: listed by PlantPhoneDB; from orthologs